One subsystem of EMBL GEMs Tepidibacillus decaturensis Z9, a genome-scale metabolic model of Tepidibacillus decaturensis Z9: 11 reactions and 8 genes.
The model file names no subsystems; reactions are grouped by the subsystem or pathway that their identifiers have in BiGG, VMH, KEGG or MetaCyc, so a group may be only a fragment of its pathway.

1. Arabinose reductase, EC 1.1.1.2, 1.1.1.21
   L-Arabinose + H+ + NADPH <-> NADP+ + L Arabinitol  (cytosol)
   Genes: WP_068722846.1

2. Beta glucosidase  cellobiose, EC 3.2.1.21, 3.2.1.74
   H2O + Cellobiose -> 2 D-Glucose  (extracellular space)
   Genes: WP_068722401.1

3. Beta glucosidase  methyl alpha D glucoside, EC 3.2.1.21
   H2O + Alpha Methyl D glucoside -> D-Glucose + Methanol  (extracellular space)
   Genes: WP_068722401.1

4. Beta glucosidase, EC 3.2.1.21
   H2O + Beta Methylglucoside -> D-Glucose + Methanol  (extracellular space)
   Genes: WP_068722401.1

5. FORAMD, EC 3.5.1.49
   H2O + Formamide -> Formate + Ammonium  (cytosol)

6. Glyoxalate carboligase, EC 4.1.1.47
   2 Glyoxylate + H+ -> CO2 + 2 Hydroxy 3 oxopropanoate  (cytosol)

7. 2 hydroxy 3 oxopropionate reductase  NAD, EC 1.1.1, 1.1.1.60
   (R)-Glycerate + NAD+ <-> H+ + NADH + 2 Hydroxy 3 oxopropanoate  (cytosol)
   Genes: WP_068722227.1

8. Gluconokinase, EC 2.7.1.12
   ATP + D Gluconate -> 6-Phospho-D-gluconate + ADP + H+  (cytosol)
   Genes: WP_068725753.1

9. Maltodextrin glucosidase  dextrin
   2 H2O + Dextrin -> 2 D-Glucose  (cytosol)
   Genes: WP_068725505.1

10. B phosphoglucomutase, EC 5.4.2.6
   Beta D glucose 6 phosphate <-> Beta D Glucose 1 phosphate  (cytosol)

11. Succinate dehydrogenase
   FADH2 [cytosol] + 2 H+ [extracellular space] + Menaquinone 7 [cytosol] -> FAD [cytosol] + 2 H+ [cytosol] + Menaquinol 7 [cytosol]
   Genes: WP_068722966.1 and WP_068722968.1 and WP_068722970.1

Subsystem: Carbohydrates and related molecules